Tryptophan metabolism - Rhinolophus ferrumequinum (greater horseshoe bat)
KEGG pathway rfq00380
Organism: Rhinolophus ferrumequinum (greater horseshoe bat) (Eukaryotes > Animals > Mammals > Chiroptera)
Genes are placed on KEGG's reference pathway by orthology. The organism may not use every step.
Class: Metabolism > Amino acid metabolism

[Tryptophan metabolism, tryptophan => kynurenine => 2-aminomuconate (module M00038, complete in this genome)]
(1) L-Tryptophan => L-Formylkynurenine. L-Tryptophan + Oxygen <=> L-Formylkynurenine (R00678, EC 1.13.11.11, 1.13.11.52). Catalysed by tryptophan 2,3-dioxygenase: TDO2 (117038132); indoleamine 2,3-dioxygenase: IDO2 (117021796), IDO1 (117021797).
(2) L-Formylkynurenine => L-Kynurenine. L-Formylkynurenine + H2O <=> Formate + L-Kynurenine (R01959, EC 3.5.1.9). Catalysed by arylformamidase: AFMID (117013876).
(3) L-Kynurenine => 3-Hydroxy-L-kynurenine. L-Kynurenine + Oxygen + NADPH + H+ <=> 3-Hydroxy-L-kynurenine + NADP+ + H2O (R01960, EC 1.14.13.9). Catalysed by kynurenine 3-monooxygenase: KMO (117018660).
(4) 3-Hydroxy-L-kynurenine => 3-Hydroxyanthranilate. 3-Hydroxy-L-kynurenine + H2O <=> 3-Hydroxyanthranilate + L-Alanine (R02668, EC 3.7.1.3). Catalysed by kynureninase: KYNU (117025472).
(5) 3-Hydroxyanthranilate => 2-Amino-3-carboxymuconate semialdehyde. 3-Hydroxyanthranilate + Oxygen <=> 2-Amino-3-carboxymuconate semialdehyde (R02665, EC 1.13.11.6). Catalysed by 3-hydroxyanthranilate 3,4-dioxygenase: HAAO (117033420).
(6) 2-Amino-3-carboxymuconate semialdehyde => 2-Aminomuconate semialdehyde. 2-Amino-3-carboxymuconate semialdehyde <=> 2-Aminomuconate semialdehyde + CO2 (R04323, EC 4.1.1.45). Catalysed by aminocarboxymuconate-semialdehyde decarboxylase: ACMSD (117026357).
(7) 2-Aminomuconate semialdehyde => 2-Aminomuconate. 2-Aminomuconate semialdehyde + NAD+ + H2O <=> 2-Aminomuconate + H+ + NADH (R03889, EC 1.2.1.32). Catalysed by aminomuconate-semialdehyde dehydrogenase: ALDH8A1 (117020769).

[Melatonin biosynthesis, animals, tryptophan => serotonin => melatonin (module M00037, complete in this genome)]
(1) L-Tryptophan => 5-Hydroxy-L-tryptophan. Tetrahydrobiopterin + L-Tryptophan + Oxygen <=> 5-Hydroxy-L-tryptophan + Dihydrobiopterin + H2O (R01814, EC 1.14.16.4). Catalysed by tryptophan 5-monooxygenase: TPH2 (117028733), TPH1 (117030182).
(2) 5-Hydroxy-L-tryptophan => Serotonin. 5-Hydroxy-L-tryptophan <=> Serotonin + CO2 (R02701, EC 4.1.1.28). Catalysed by aromatic-L-amino-acid/L-tryptophan decarboxylase: DDC (117012174).
(3) Serotonin => N-Acetylserotonin. Acetyl-CoA + Serotonin <=> CoA + N-Acetylserotonin (R02911, EC 2.3.1.87). Catalysed by arylalkylamine N-acetyltransferase: AANAT (117013054).
(4) N-Acetylserotonin => Melatonin. S-Adenosyl-L-methionine + N-Acetylserotonin <=> S-Adenosyl-L-homocysteine + Melatonin (R03130, EC 2.1.1.4). Catalysed by acetylserotonin O-methyltransferase: ASMT (117025862).

[Further reactions]
L-Tryptophan => Tryptamine. L-Tryptophan <=> Tryptamine + CO2 (R00685, EC 4.1.1.105, 4.1.1.28). Catalysed by aromatic-L-amino-acid/L-tryptophan decarboxylase: DDC.
3-Hydroxyanthranilate => Cinnavalininate. 2 3-Hydroxyanthranilate + 4 Oxygen <=> Cinnavalininate + 2 Superoxide + 2 Hydrogen peroxide + 2 H+ (R02670, EC 1.11.1.6). Catalysed by catalase: CAT (117030154).
Indole-3-acetaldehyde => Indole-3-acetate. Indole-3-acetaldehyde + NAD+ + H2O <=> Indole-3-acetate + NADH + H+ (R02678, EC 1.2.1.3). Catalysed by aldehyde dehydrogenase (NAD+): ALDH3A2 (117013164), ALDH2 (117017704), ALDH1B1 (117032329), ALDH16A1 (117034846); aldehyde dehydrogenase family 9 member A1: ALDH9A1 (117014975); aldehyde dehydrogenase family 7 member A1: ALDH7A1 (117024968).
L-Tryptophan => Indolepyruvate. L-Tryptophan + H2O + Oxygen <=> Indolepyruvate + Ammonia + Hydrogen peroxide (R00677, EC 1.4.3.2). Catalysed by L-amino-acid oxidase: IL4I1 (117034479).
L-Formylkynurenine => Formylanthranilate. L-Formylkynurenine + H2O <=> Formylanthranilate + L-Alanine (R03936, EC 3.7.1.3). Catalysed by kynureninase: KYNU.
Formylanthranilate => Anthranilate. Formylanthranilate + H2O <=> Formate + Anthranilate (R00988, EC 3.5.1.9). Catalysed by arylformamidase: AFMID.
L-Kynurenine => Anthranilate. L-Kynurenine + H2O <=> Anthranilate + L-Alanine (R00987, EC 3.7.1.3). Catalysed by kynureninase: KYNU.
L-Kynurenine => 4-(2-Aminophenyl)-2,4-dioxobutanoate. L-Kynurenine + 2-Oxoglutarate <=> 4-(2-Aminophenyl)-2,4-dioxobutanoate + L-Glutamate (R01956, EC 2.6.1.7). Catalysed by kynurenine---oxoglutarate transaminase / cysteine-S-conjugate beta-lyase / glutamine---phenylpyruvate transaminase: KYAT3 (117027260), KYAT1 (117031905); kynurenine/2-aminoadipate aminotransferase: AADAT (117038537).
3-Hydroxy-L-kynurenine => 4-(2-Amino-3-hydroxyphenyl)-2,4-dioxobutanoate. 3-Hydroxy-L-kynurenine + 2-Oxoglutarate <=> 4-(2-Amino-3-hydroxyphenyl)-2,4-dioxobutanoate + L-Glutamate (R04171, EC 2.6.1.7). Catalysed by kynurenine---oxoglutarate transaminase / cysteine-S-conjugate beta-lyase / glutamine---phenylpyruvate transaminase: KYAT3, KYAT1; kynurenine/2-aminoadipate aminotransferase: AADAT.
3-Hydroxykynurenamine => 4,8-Dihydroxyquinoline. 3-Hydroxykynurenamine + Oxygen <=> 4,8-Dihydroxyquinoline + Ammonia + Hydrogen peroxide (R04907, EC 1.4.3.4). Catalysed by monoamine oxidase: 117022945, MAOB (117027707).
2-Oxoadipate => Glutaryl-CoA. 2-Oxoadipate + CoA + NAD+ <=> Glutaryl-CoA + CO2 + NADH + H+ (R01933, EC 1.2.1.-). Catalysed by dihydrolipoyl dehydrogenase: DLD (117012167); 2-oxoglutarate dehydrogenase E2 component (dihydrolipoamide succinyltransferase): DLST (117023479); 2-oxoadipate dehydrogenase E1 component: DHTKD1 (117019163).
Glutaryl-CoA => Crotonoyl-CoA. Glutaryl-CoA + Electron-transferring flavoprotein <=> Crotonoyl-CoA + Reduced electron-transferring flavoprotein + CO2 (R02488, EC 1.3.8.6). Catalysed by glutaryl-CoA dehydrogenase: GCDH (117037804).
Crotonoyl-CoA => (S)-3-Hydroxybutanoyl-CoA. (S)-3-Hydroxybutanoyl-CoA <=> Crotonoyl-CoA + H2O (R03026, EC 4.2.1.17). Catalysed by enoyl-CoA hydratase: ECHS1 (117036306); enoyl-CoA hydratase / 3-hydroxyacyl-CoA dehydrogenase / 3,2-trans-enoyl-CoA isomerase: EHHADH (117036016); enoyl-CoA hydratase / long-chain 3-hydroxyacyl-CoA dehydrogenase: HADHA (117033224).
(S)-3-Hydroxybutanoyl-CoA => Acetoacetyl-CoA. (S)-3-Hydroxybutanoyl-CoA + NAD+ <=> Acetoacetyl-CoA + NADH + H+ (R01975, EC 1.1.1.35). Catalysed by 3-hydroxyacyl-CoA dehydrogenase: HADH (117022557); enoyl-CoA hydratase / 3-hydroxyacyl-CoA dehydrogenase / 3,2-trans-enoyl-CoA isomerase: EHHADH.
Acetoacetyl-CoA => Acetyl-CoA. 2 Acetyl-CoA <=> CoA + Acetoacetyl-CoA (R00238, EC 2.3.1.9). Catalysed by acetyl-CoA C-acetyltransferase: ACAT2 (117020086), ACAT1 (117030558).
5-Hydroxy-L-tryptophan => 5-Hydroxy-N-formylkynurenine. 5-Hydroxy-L-tryptophan + Oxygen <=> 5-Hydroxy-N-formylkynurenine (R02702, EC 1.13.11.52). Catalysed by indoleamine 2,3-dioxygenase: IDO2, IDO1.
5-Hydroxy-N-formylkynurenine => 5-Hydroxykynurenine. 5-Hydroxy-N-formylkynurenine + H2O <=> 5-Hydroxykynurenine + Formate (R04911, EC 3.5.1.9). Catalysed by arylformamidase: AFMID.
5-Hydroxykynurenine => 5-Hydroxykynurenamine. 5-Hydroxykynurenamine + CO2 <=> 5-Hydroxykynurenine (R04909, EC 4.1.1.28). Catalysed by aromatic-L-amino-acid/L-tryptophan decarboxylase: DDC.
5-Hydroxykynurenamine => 4,6-Dihydroxyquinoline. 5-Hydroxykynurenamine + H2O + Oxygen <=> 4,6-Dihydroxyquinoline + Ammonia + Hydrogen peroxide + H2O (R04908, EC 1.4.3.4). Catalysed by monoamine oxidase: 117022945, MAOB.
Serotonin => 5-Hydroxyindoleacetaldehyde. Serotonin + H2O + Oxygen <=> 5-Hydroxyindoleacetaldehyde + Ammonia + Hydrogen peroxide (R02908, EC 1.4.3.4). Catalysed by monoamine oxidase: 117022945, MAOB.
5-Hydroxyindoleacetaldehyde => 5-Hydroxyindoleacetate. 5-Hydroxyindoleacetaldehyde + NAD+ + H2O <=> 5-Hydroxyindoleacetate + H+ + NADH (R04903, EC 1.2.1.3). Catalysed by aldehyde dehydrogenase (NAD+): ALDH3A2, ALDH2, ALDH1B1, ALDH16A1; aldehyde dehydrogenase family 9 member A1: ALDH9A1; aldehyde dehydrogenase family 7 member A1: ALDH7A1.
5-Hydroxyindoleacetate => 5-Methoxyindoleacetate. S-Adenosyl-L-methionine + 5-Hydroxyindoleacetate <=> S-Adenosyl-L-homocysteine + 5-Methoxyindoleacetate (R04905, EC 2.1.1.4). Catalysed by acetylserotonin O-methyltransferase: ASMT.
5-Hydroxyindoleacetaldehyde => 5-Hydroxyindoleacetate. 5-Hydroxyindoleacetaldehyde + Oxygen + H2O <=> 5-Hydroxyindoleacetate + Hydrogen peroxide (R04904, EC 1.2.3.1). Catalysed by aldehyde oxidase: AOX1 (117025797), 117025942, 117026362.
Serotonin => Formyl-5-hydroxykynurenamine. Serotonin + Oxygen <=> Formyl-5-hydroxykynurenamine (R02909, EC 1.13.11.52). Catalysed by indoleamine 2,3-dioxygenase: IDO2, IDO1.
Melatonin => Formyl-N-acetyl-5-methoxykynurenamine. Melatonin + Oxygen <=> Formyl-N-acetyl-5-methoxykynurenamine (R03628, EC 1.13.11.52). Catalysed by indoleamine 2,3-dioxygenase: IDO2, IDO1.
Melatonin => 6-Hydroxymelatonin. Melatonin + [Reduced NADPH---hemoprotein reductase] + Oxygen <=> 6-Hydroxymelatonin + [Oxidized NADPH---hemoprotein reductase] + H2O (R03629, EC 1.14.14.1). Catalysed by cytochrome P450 family 1 subfamily A1: 117024155; cytochrome P450 family 1 subfamily A2: 117022727; cytochrome P450 family 1 subfamily B1: 117033397.
Tryptamine => Indole-3-acetaldehyde. Tryptamine + H2O + Oxygen <=> Indole-3-acetaldehyde + Ammonia + Hydrogen peroxide (R02173, EC 1.4.3.22, 1.4.3.4). Catalysed by monoamine oxidase: 117022945, MAOB; diamine oxidase: AOC1 (117017972).

[Modules complete in this genome]
Melatonin biosynthesis, animals, tryptophan => serotonin => melatonin (M00037)
Tryptophan metabolism, tryptophan => kynurenine => 2-aminomuconate (M00038)
NAD biosynthesis, tryptophan => quinolinate => NAD (M00912)
